Organism: Brumimicrobium aurantiacum. Proteins placed by automatic annotation (unreviewed entries).

Sub-pathway: (R)-pantoate from 3-methyl-2-oxobutanoate
Step 1 of 2: 3-methyl-2-oxobutanoate hydroxymethyltransferase (EC 2.1.2.11). Genes: panB (DXU93_04055, A0A3E1EZU5)
  (6R)-5,10-methylene-5,6,7,8-tetrahydrofolate + 3-methyl-2-oxobutanoate + H2O = 2-dehydropantoate + (6S)-5,6,7,8-tetrahydrofolate [RHEA:11824]

Sub-pathway: (R)-pantothenate from (R)-pantoate and beta-alanine
Step 1 of 1: pantoate--beta-alanine ligase (AMP-forming) (EC 6.3.2.1). Genes: panC (DXU93_12435, A0A3E1EVH3)
  (R)-pantoate + beta-alanine + ATP = (R)-pantothenate + AMP + diphosphate + H(+) [RHEA:10912]

Pathway: (R)-pantothenate biosynthesis (cofactor biosynthesis) in Brumimicrobium aurantiacum.
